Teichoic acid biosynthesis in Paranoxybacillus vitaminiphilus

Class: Cell wall biogenesis. Proteins placed by automatic annotation (unreviewed entries).

Member: N-acetylglucosaminyldiphosphoundecaprenol N-acetyl-beta-D-mannosaminyltransferase (EC 2.4.1.187). Genes: B0I26_10531 (A0A327YNR7)
  UDP-N-acetyl-alpha-D-mannosamine + N-acetyl-alpha-D-glucosaminyl-di-trans,octa-cis-undecaprenyl diphosphate = N-acetyl-beta-D-mannosaminyl-(1->4)-N-acetyl-alpha-D-glucosaminyl di-trans,octa-cis-undecaprenyl diphosphate + UDP + H(+) [RHEA:16053]
